A KEGG organism pathway
Organism: Lolium perenne (perennial ryegrass) (Eukaryotes > Plants > Monocots > Grass family)
Projected from a reference pathway through KEGG orthologs, so not all of it need apply to this organism.

Reaction sequence 1:
(1) L-Methionine => S-Adenosyl-L-methionine. Orthophosphate + Diphosphate + S-Adenosyl-L-methionine <=> ATP + L-Methionine + H2O (R00177, EC 2.5.1.6). Catalysed by S-adenosylmethionine synthetase: 127327031, 127327149, 127342606.
(2) S-Adenosyl-L-methionine => Nicotianamine. 3 S-Adenosyl-L-methionine <=> 3 5'-Methylthioadenosine + Nicotianamine (R00075, EC 2.5.1.43). Catalysed by nicotianamine synthase: 127295613, 127305698, 127327535, 127331413, 127331752, 127334576, 127336359, 127345328.
(3) Nicotianamine => 3''-Deamino-3''-oxonicotianamine. Nicotianamine + 2-Oxoglutarate <=> 3''-Deamino-3''-oxonicotianamine + L-Glutamate (R07277, EC 2.6.1.80). Catalysed by nicotianamine aminotransferase: 127318045, 127334708.
(4) 3''-Deamino-3''-oxonicotianamine => 2'-Deoxymugineic acid. 2'-Deoxymugineic acid + NAD+ <=> 3''-Deamino-3''-oxonicotianamine + NADH + H+ (R07141, EC 1.1.1.285). Catalysed by 3''-deamino-3''-oxonicotianamine reductase: 127296250, 127299378, 127335025, 127335026, 127335027, 127335029, 127335030, 127335034. Alternatively: 2'-Deoxymugineic acid + NADP+ <=> 3''-Deamino-3''-oxonicotianamine + NADPH + H+ (R07142, EC 1.1.1.285). Catalysed by 3''-deamino-3''-oxonicotianamine reductase: 127296250, 127299378, 127335025, 127335026, 127335027, 127335029, 127335030, 127335034.
(5) 2'-Deoxymugineic acid => Mugineic acid. 2'-Deoxymugineic acid + 2-Oxoglutarate + Oxygen <=> Mugineic acid + Succinate + CO2 (R07185, EC 1.14.11.24). Catalysed by 2'-deoxymugineic-acid 2'-dioxygenase / mugineic-acid 3-dioxygenase: 127299933, 127299938, 127308855, 127308856, 127308858, 127308864, 127310667, 127310671, 127318031, 127323414, 127323422.
(6) Mugineic acid => 3-Epihydroxymugineic acid. Mugineic acid + 2-Oxoglutarate + Oxygen <=> 3-Epihydroxymugineic acid + Succinate + CO2 (R07186, EC 1.14.11.25). Catalysed by 2'-deoxymugineic-acid 2'-dioxygenase / mugineic-acid 3-dioxygenase: 127299933, 127299938, 127308855, 127308856, 127308858, 127308864, 127310667, 127310671, 127318031, 127323414, 127323422.
(7) From the product of step 4: 2'-Deoxymugineic acid => 3-Epihydroxy-2'-deoxymugineic acid. 2'-Deoxymugineic acid + 2-Oxoglutarate + Oxygen <=> 3-Epihydroxy-2'-deoxymugineic acid + Succinate + CO2 (R07187, EC 1.14.11.25). Catalysed by 2'-deoxymugineic-acid 2'-dioxygenase / mugineic-acid 3-dioxygenase: 127299933, 127299938, 127308855, 127308856, 127308858, 127308864, 127310667, 127310671, 127318031, 127323414, 127323422.
(8) 3-Epihydroxy-2'-deoxymugineic acid => 3-Epihydroxymugineic acid. 3-Epihydroxy-2'-deoxymugineic acid + 2-Oxoglutarate + Oxygen <=> 3-Epihydroxymugineic acid + Succinate + CO2 (R12826, EC 1.14.11.24). Catalysed by 2'-deoxymugineic-acid 2'-dioxygenase / mugineic-acid 3-dioxygenase: 127299933, 127299938, 127308855, 127308856, 127308858, 127308864, 127310667, 127310671, 127318031, 127323414, 127323422.

Further reactions:
- (+)-Pinoresinol => Lariciresinol. Lariciresinol + NADP+ <=> (+)-Pinoresinol + NADPH + H+ (R10225, EC 1.23.1.1). Catalysed by pinoresinol/lariciresinol reductase: 127331363, 127343531.
- Lariciresinol => Secoisolariciresinol. Secoisolariciresinol + NADP+ <=> Lariciresinol + NADPH + H+ (R10226, EC 1.23.1.2). Catalysed by pinoresinol/lariciresinol reductase: 127331363, 127343531.
- Indoleglycerol phosphate => Indole. Indoleglycerol phosphate <=> Indole + D-Glyceraldehyde 3-phosphate (R02340, EC 4.1.2.8). Catalysed by indole-3-glycerol-phosphate lyase: 127292386, 127292387, 127292388, 127292389, 127292390, 127314834, 127348350.
- Indolin-2-one => 3-Hydroxyindolin-2-one. Indolin-2-one + [Reduced NADPH---hemoprotein reductase] + Oxygen <=> 3-Hydroxyindolin-2-one + [Oxidized NADPH---hemoprotein reductase] + H2O (R07421, EC 1.14.14.157). Catalysed by indolin-2-one monooxygenase: 127336134.
- DIBOA => DIBOA-glucoside. UDP-glucose + DIBOA <=> UDP + DIBOA-glucoside (R07426, EC 2.4.1.202). Catalysed by UDP-glucosyltransferase BX8/BX9: 127292054, 127318637, 127327390, 127330662.
- (-)-Pinoresinol => (-)-Lariciresinol. (-)-Lariciresinol + NADP+ <=> (-)-Pinoresinol + NADPH + H+ (R10227, EC 1.23.1.3). Catalysed by pinoresinol/lariciresinol reductase: 127331363, 127343531.
- (-)-Lariciresinol => (+)-Secoisolariciresinol. (+)-Secoisolariciresinol + NADP+ <=> (-)-Lariciresinol + NADPH + H+ (R10228, EC 1.23.1.4). Catalysed by pinoresinol/lariciresinol reductase: 127331363, 127343531.
- cis-beta-D-Glucosyl-2-hydroxycinnamate => cis-2-Hydroxycinnamate. cis-beta-D-Glucosyl-2-hydroxycinnamate + H2O <=> cis-2-Hydroxycinnamate + D-Glucose (R04998, EC 3.2.1.21). Catalysed by beta-glucosidase: 127296516, 127298307, 127302380, 127302383, 127302612, 127312261, 127316848, 127317107, 127317197, 127318726, 127335238, 127335239, 127335243, 127342326, 127344286, 127344847, 127344848, 127345029, 127345030, 127345031, 127345511, 127345513, 127345514, 127347343, 139829714; beta-glucosidase: 127292836, 127292839, 127292840, 127292842, 127292844, 127292845, 127306368, 127306370, 127314089, 127322773, 127342296, 127344545; beta-glucosidase: 127293254, 127293258, 127293314, 127311509, 127331824, 127335541, 127335542, 127335577, 127335579, 127335580, 127335585, 127335586, 127340828, 127348490, 139829854.
- 3-Dehydroshikimate => 3,5-Dehydroshikimate. 3-Dehydroshikimate + NADP+ <=> 3,5-Dehydroshikimate + NADPH + H+ (R12885, EC 1.1.1.25). Catalysed by 3-dehydroquinate dehydratase / shikimate dehydrogenase: 127299400, 127323529.

This pathway is Biosynthesis of various plant secondary metabolites - Lolium perenne (perennial ryegrass).
KEGG pathway lper00999
Class: Metabolism > Biosynthesis of other secondary metabolites

Modules complete in this genome:
- Mugineic acid biosynthesis, methionine => 3-epihydroxymugineic acid (M00953)
